Glycerophospholipid metabolism in Ramlibacter henchirensis

Class: Membrane lipid metabolism. Proteins placed by automatic annotation (unreviewed entries).

Member: glycerol-3-phosphate dehydrogenase [NAD(P)(+)] (EC 1.1.1.94); glycerol-3-phosphate dehydrogenase (NAD(+)) (EC 1.1.1.8). Genes: gpsA (EZ313_17540, A0A4Z0BWC9)
  sn-glycerol 3-phosphate + NAD(+) = dihydroxyacetone phosphate + NADH + H(+) [RHEA:11092]
  sn-glycerol 3-phosphate + NADP(+) = dihydroxyacetone phosphate + NADPH + H(+) [RHEA:11096]
